One subsystem of Path2Models BMID000000141944, a genome-scale metabolic model of Magnaporthe oryzae (strain 70-15 / ATCC MYA-4617 / FGSC 8958): 5 reactions and 11 genes.
The model assigns no subsystems; reactions are grouped by the KEGG pathway of their KEGG reaction, so a group may be only a fragment of its pathway. Arrows are two-way because the pipeline did not curate directions.

1. L-tyrosine:2-oxoglutarate aminotransferase, EC 2.6.1.1, 2.6.1.5, 2.6.1.57, 2.6.1.9
   2-oxoglutarate + L-tyrosine zwitterion <-> 3-(4-hydroxyphenyl)pyruvate + L-glutamate  (intracellular)
   Genes: MGG_09919 or MGG_04156 or MGG_06530

2. L-Tyrosine:oxygen oxidoreductase (deaminating), EC 1.4.3.2
   H(+) + H2O + dioxygen + L-tyrosine zwitterion <-> H(+) + NH4(+) + 3-(4-hydroxyphenyl)pyruvate + hydrogen peroxide  (intracellular)
   Genes: MGG_04156 or MGG_06530 or MGG_09919

3. 4-(2-Aminoethyl)-1,2-benzenediol:oxygen oxidoreductase(deaminating)(flavin-containing), EC 1.4.3.21, 1.4.3.4, 1.4.3.6, 1.4.9.2
   H2O + dopamine + dioxygen <-> 3,4-dihydroxyphenylacetaldehyde + NH4(+) + hydrogen peroxide  (intracellular)
   Genes: MGG_03332 or MGG_05808 or MGG_10751

4. Monophenol,L-dopa:oxygen oxidoreductase, EC 1.14.13.-, 1.14.18.1
   H2O + dopamine + NAD(+) <-> H(+) + NADH(2-) + dioxygen + tyramine  (intracellular)
   Genes: MGG_01571 or MGG_05914 or MGG_06169 or MGG_08455 or MGG_10585

5. 1,2-Benzenediol:oxygen oxidoreductase, EC 1.10.3.1, 1.14.18.1
   dioxygen + 2 L-tyrosine zwitterion <-> 2 L-dopa zwitterion  (intracellular)
   Genes: MGG_01571 or MGG_05914 or MGG_06169 or MGG_08455 or MGG_10585

Genes: MGG_09919, MGG_04156, MGG_06530, MGG_01571, MGG_05914, MGG_06169, MGG_08455, MGG_10585, MGG_03332, MGG_05808, MGG_10751

Subsystem: Isoquinoline alkaloid biosynthesis